Organism: Rattus norvegicus (translated from human by orthology)
Evidence: text mining, prediction, high-throughput screens or automatic expansion of pathway diagrams; not curated as such by hand

Text-mined or predicted regulation:
- Transcription factors without a cited paper, each regulates transcription of [this gene product]: A0A8I5ZMQ8, A6IHU9, Egr1, Fos, Foxa1, Foxp1, Hnf4a, Runx1, Tal1 [PAZAR, DoRothEA confidence D]; A0A8I6ADX8, A6HC66, A6HID6, Arnt, Hes1, Nme2, Onecut1, Otx2, Pax8, Sox11 [ReMap, DoRothEA confidence D]; Gata2 [PAZAR, ReMap, DoRothEA confidence B]

Target: Pcdh15
Identifier: A0A8I5Y0L1